Carbohydrate-active enzymes of one genome, by CAZy family (locus or protein name [GenBank protein]).
Glycoside Hydrolases (GH) in 14 proteins; GlycosylTransferases (GT) in 50 proteins; Carbohydrate Esterases (CE) in 3 proteins; Carbohydrate-Binding Modules (CBM) in 3 proteins

GH3
  N4R57_10175 (NagZ) [UYV39330.1]
GH13
  N4R57_03950 [UYV38250.1]
GH18+CE4+GT2
  N4R57_04095 [UYV38279.1]
GH23
  N4R57_10610 [UYV39404.1]
  N4R57_05340 [UYV38500.1]
  N4R57_12385 [UYV35859.1]
  N4R57_05115 [UYV38455.1]
  N4R57_18660 [UYV36968.1]
GH39
  N4R57_11630 (fragment) [UYV35721.1]
GH102
  N4R57_20540 [UYV37306.1]
GH103
  N4R57_02250 [UYV37951.1]
  N4R57_01955 [UYV37900.1]
  N4R57_12445 [UYV39567.1]
GHnc
  N4R57_21540 [UYV37480.1]
GT1
  N4R57_01880 [UYV37885.1]
  N4R57_01845 [UYV37880.1]
GT2
  N4R57_19865 [UYV37185.1]
  N4R57_21190 [UYV37421.1]
  N4R57_15465 [UYV36400.1]
  N4R57_19860 [UYV37184.1]
  N4R57_18115 [UYV36879.1]
  N4R57_06700 [UYV38725.1]
  N4R57_15460 [UYV36399.1]
  N4R57_16335 (fragment) [UYV36555.1]
  N4R57_06745 [UYV38731.1]
  N4R57_20020 [UYV37211.1]
  N4R57_05625 [UYV38547.1]
GT2+GT4
  N4R57_19815 [UYV37175.1]
GT4
  N4R57_19880 [UYV37188.1]
  N4R57_21170 [UYV37417.1]
  N4R57_11600 [UYV35716.1]
  N4R57_06695 [UYV38724.1]
  N4R57_06675 [UYV38720.1]
  N4R57_06665 [UYV38718.1]
  N4R57_15455 [UYV36398.1]
  N4R57_21630 [UYV39644.1]
  N4R57_11570 [UYV35710.1]
  N4R57_06750 [UYV38732.1]
GT14
  N4R57_21160 [UYV39638.1]
  N4R57_00330 [UYV37607.1]
GT19
  N4R57_10500 (LpxB) [UYV39385.1]
GT26
  N4R57_06765 [UYV39525.1]
  N4R57_15495 [UYV36404.1]
GT28
  N4R57_13890 [UYV36118.1]
GT29
  N4R57_21695 [UYV37506.1]
GT30
  N4R57_19555 [UYV37128.1]
  N4R57_21670 [UYV37501.1]
  N4R57_04220 (fragment) [UYV38303.1]
  N4R57_21675 [UYV37502.1]
GT51
  N4R57_20655 (MtgA) [UYV37327.1]
  N4R57_00495 [UYV37636.1]
  N4R57_07415 [UYV38846.1]
GT81
  N4R57_03860 [UYV38234.1]
GT107+GT107
  N4R57_06300 [UYV38656.1]
GT119
  N4R57_13895 (FtsW) [UYV36119.1]
  N4R57_14015 (RodA) [UYV36141.1]
GTnc
  N4R57_19805 [UYV37173.1]
  N4R57_11575 [UYV35711.1]
  N4R57_21165 [UYV37416.1]
  N4R57_08575 [UYV39050.1]
GTnc+GT4
  N4R57_19800 [UYV37172.1]
CE4
  N4R57_18690 (PuuE) [UYV36973.1]
CE11
  N4R57_07975 (LpxC) [UYV38940.1]
CBM50
  N4R57_01790 [UYV37869.1]
  N4R57_07070 [UYV38786.1]
CBM50+CBM50
  N4R57_08480 [UYV39032.1]

Name of this entry: Phycobium rhodophyticola D3-12.